Lipopolysaccharide biosynthesis in Cronobacter turicensis z3032

Class: Bacterial outer membrane biogenesis. Proteins placed by automatic annotation (unreviewed entries).

Member: 3-deoxy-manno-octulosonate-8-phosphatase (EC 3.1.3.45). Genes: kdsC (Ctu_03800, C9XTZ7)
  3-deoxy-alpha-D-manno-2-octulosonate-8-phosphate + H2O = 3-deoxy-alpha-D-manno-oct-2-ulosonate + phosphate [RHEA:11500]
Member: 3-deoxy-8-phosphooctulonate synthase (EC 2.5.1.55). Genes: kdsA (Ctu_24190, C9XTV4)
  D-arabinose 5-phosphate + phosphoenolpyruvate + H2O = 3-deoxy-alpha-D-manno-2-octulosonate-8-phosphate + phosphate [RHEA:14053]
Member: 3-deoxy-manno-octulosonate cytidylyltransferase (EC 2.7.7.38). Genes: kdsB (Ctu_15240, C9Y077)
  3-deoxy-alpha-D-manno-oct-2-ulosonate + CTP = CMP-3-deoxy-beta-D-manno-octulosonate + diphosphate [RHEA:23448]
Member: Kdo2-lipid IVA acyltransferase (EC 2.3.1.241). Genes: htrB (Ctu_16310, C9Y0W5)
  an alpha-Kdo-(2->4)-alpha-Kdo-(2->6)-lipid IVA + a fatty acyl-[ACP] = an alpha-Kdo-(2->4)-alpha-Kdo-(2->6)-(acyl)-lipid IVA + holo-[ACP] [RHEA:69396]
Member: acyl-Kdo2-lipid IVA acyltransferase (EC 2.3.1.243). Genes: msbB (Ctu_25380, C9XUK2)
  an alpha-Kdo-(2->4)-alpha-Kdo-(2->6)-(acyl)-lipid IVA + a fatty acyl-[ACP] = an alpha-Kdo-(2->4)-alpha-Kdo-(2->6)-lipid A + holo-[ACP] [RHEA:69400]
Member: Kdo2-lipid IVA palmitoleoyltransferase (EC 2.3.1.242). Genes: ddg (Ctu_09250, C9XX10)
  an alpha-Kdo-(2->4)-alpha-Kdo-(2->6)-lipid IVA + a fatty acyl-[ACP] = an acyl-alpha-Kdo-(2->4)-alpha-Kdo-(2->6)-lipid IVA + holo-[ACP] [RHEA:74287]
Member: Kdo2-lipid A phosphotransferase (EC 2.7.4.29). Genes: yeiU (Ctu_28400, C9XW65)
  an alpha-Kdo-(2->4)-alpha-Kdo-(2->6)-lipid A + di-trans,octa-cis-undecaprenyl diphosphate = an alpha-D-Kdo-(2->4)-alpha-D-Kdo-(2->6)-lipid A 1-diphosphate + di-trans,octa-cis-undecaprenyl phosphate [RHEA:74291]
